Virion - Herpesvirus - Electrophorus electricus (electric eel)
KEGG pathway eee03266
Organism: Electrophorus electricus (electric eel) (Eukaryotes > Animals > Fishes > Gymnotiformes)
Genes are placed on KEGG's reference pathway by orthology. The organism may not use every step.
Class: Genetic Information Processing > Information processing in viruses

[Genes]
- ide (113579898): insulin-degrading enzyme isoform X1 [K01408; EC 3.4.24.56]
- nectin1a (113575052): nectin-1-like [K06081]
- nectin1b (113584267): nectin-1 isoform X1 [K06081]
- itga5 (113576413): integrin alpha-5 [K06484]
- itgb3b (113572826): integrin beta-3 [K06493]
- itgb3a (113573277): integrin beta-3-like [K06493]
- pvrl2l (113581256): poliovirus receptor-like isoform X1 [K06531]
- igf2r (113570044): cation-independent mannose-6-phosphate receptor [K06564]
